TRNA-queuosine biosynthesis in Ureibacillus thermosphaericus

Class: tRNA modification. Proteins placed by automatic annotation (unreviewed entries).

Member: preQ1 synthase (EC 1.7.1.13). Genes: queF (HNR36_002794, A0A840PYH5)
  7-aminomethyl-7-carbaguanine + 2 NADP(+) = 7-cyano-7-carbaguanine + 2 NADPH + 3 H(+) [RHEA:13409]
Member: tRNA-guanosine(34) preQ1 transglycosylase (EC 2.4.2.29). Genes: tgt (HNR36_001504, A0A840PTB3)
  7-aminomethyl-7-carbaguanine + guanosine(34) in tRNA = 7-aminomethyl-7-carbaguanosine(34) in tRNA + guanine [RHEA:24104]
Member: S-adenosylmethionine:tRNA ribosyltransferase-isomerase (EC 2.4.99.17). Genes: queA (HNR36_001505, A0A840PY18)
  7-aminomethyl-7-carbaguanosine(34) in tRNA + S-adenosyl-L-methionine = epoxyqueuosine(34) in tRNA + adenine + L-methionine + 2 H(+) [RHEA:32155]
